One subsystem of EMBL GEMs Polynucleobacter cosmopolitanus MWH MoIso2, a genome-scale metabolic model of Polynucleobacter cosmopolitanus MWH MoIso2: 12 reactions and 10 genes.
The model file names no subsystems; reactions are grouped by the subsystem or pathway that their identifiers have in BiGG, VMH, KEGG or MetaCyc, so a group may be only a fragment of its pathway.

1. Catechol transport via diffusion  extracellular to periplasm
   Catechol [extracellular space] ⇌ Catechol [periplasm]

2. CHOLS LPAREN ex RPAREN
   Choline sulfate [extracellular space] ⇌ Choline sulfate [periplasm]
   Genes: WP_089515428.1

3. Fe-enterobactin transport via ton system (extracellular)
   Fe-enterobactin [extracellular space] + H+ [periplasm] → H+ [cytosol] + Fe-enterobactin [periplasm]

4. 4-hydroxyphenylacetate transport via diffusion (extracellular to periplasm)
   4-Hydroxyphenylacetate [extracellular space] ⇌ 4-Hydroxyphenylacetate [periplasm]

5. KDO(2)-lipid IV A transport via vector (periplasm to extracellular)
   KDO(2)-lipid IV(A) [periplasm] → KDO(2)-lipid IV(A) [extracellular space]

6. P Xylt1
   P-methyltoluene [extracellular space] ⇌ P-methyltoluene [periplasm]

7. Salmochelin S4 Fe III transport via ton system extracellular
   H+ [periplasm] + Salmochelin-S4-Fe-III [extracellular space] → H+ [cytosol] + Salmochelin-S4-Fe-III [periplasm]
   Genes: WP_089515266.1 and WP_089515520.1 and WP_089515964.1 and WP_089516676.1

8. Toluene  outer membrane porin transport
   Toluene [extracellular space] ⇌ Toluene [periplasm]
   Genes: WP_089515594.1

9. Novobiocin transport via diffusion (extracellular to periplasm)
   Novobiocin [extracellular space] ⇌ Novobiocin [periplasm]
   Genes: none (spontaneous)

10. Novobiocin transport via TolC system
   H+ [periplasm] + Novobiocin [periplasm] → H+ [cytosol] + Novobiocin [extracellular space]
   Genes: (WP_089515246.1 and WP_089515247.1 and WP_089516296.1) or (WP_089515246.1 and WP_089516293.1 and WP_089516296.1)

11. Rifampin transport via diffusion (extracellular to periplasm)
   Rifampin [extracellular space] ⇌ Rifampin [periplasm]
   Genes: none (spontaneous)

12. Rifampin transport via TolC system
   H+ [periplasm] + Rifampin [periplasm] → H+ [cytosol] + Rifampin [extracellular space]
   Genes: (WP_089515246.1 and WP_089515247.1 and WP_089516296.1) or (WP_089515246.1 and WP_089516293.1 and WP_089516296.1)

Genes: WP_089515428.1, WP_089515246.1, WP_089515247.1, WP_089516296.1, WP_089516293.1, WP_089515266.1, WP_089515520.1, WP_089515964.1, WP_089516676.1, WP_089515594.1

Subsystem: Transport, Outer Membrane